# TRPM1
Organism: Homo sapiens
Evidence: text mining, prediction, high-throughput screens or automatic expansion of pathway diagrams; not curated as such by hand
Identifier: Q7Z4N2
Protein name: Transient receptor potential cation channel subfamily M member 1

Text-mined or predicted regulation:
TP53 (Cellular tumor antigen p53) represses transcription of TRPM1 [GEREDB, PAZAR, DoRothEA confidence D; PMID 19587221]
Transcription factors without a cited paper, each regulates transcription of TRPM1: CEBPA [ARACNe-GTEx, PAZAR, DoRothEA confidence D]; CTCF, EGR1, FOS, FOXA1, GATA2, GATA3, HNF4A, TAL1, TFAP2C, VDR [PAZAR, DoRothEA confidence D]; ESR1 [HOCOMOCO, PAZAR, DoRothEA confidence C]; HHEX [ReMap, DoRothEA confidence D]